Protein modification > phosphorylation > TKL protein kinase superfamily > protein kinase (LRR-II)
Panicum hallii, MapMan bin assignment (PLAZA 5.0)

Identifier: 18.4.1.2
Parent bin: Protein modification > phosphorylation > TKL protein kinase superfamily

Genes assigned to this bin (13):
Pahal.5G489900, Pahal.1G394700, Pahal.1G101200, Pahal.6G218400, Pahal.1G128900, Pahal.3G135900, Pahal.8G228900, Pahal.4G185300, Pahal.6G051200, Pahal.3G135750, Pahal.1G279100, Pahal.9G123200, Pahal.7G175400
